Organism: secondary endosymbiont of Ctenarytaina eucalypti. Proteins placed by automatic annotation (unreviewed entries).

Sub-pathway: 2-hydroxy-3-oxobutyl phosphate from D-ribulose 5-phosphate
Step 1 of 1: 3,4-dihydroxy-2-butanone-4-phosphate synthase (EC 4.1.99.12). Genes: ribB (A359_02580, J3Z357)
  D-ribulose 5-phosphate = (2S)-2-hydroxy-3-oxobutyl phosphate + formate + H(+) [RHEA:18457]

Sub-pathway: 5-amino-6-(D-ribitylamino)uracil from GTP
Step 1 of 4: GTP cyclohydrolase II (EC 3.5.4.25). Genes: ribA (A359_02300, J3VRN3)
  GTP + 4 H2O = 2,5-diamino-6-hydroxy-4-(5-phosphoribosylamino)-pyrimidine + formate + 2 phosphate + 3 H(+) [RHEA:23704]
Step 2 of 4: diaminohydroxyphosphoribosylaminopyrimidine deaminase (EC 3.5.4.26); 5-amino-6-(5-phosphoribosylamino)uracil reductase (EC 1.1.1.193). Genes: A359_00280 (J3TWS0)
  2,5-diamino-6-hydroxy-4-(5-phosphoribosylamino)-pyrimidine + H2O + H(+) = 5-amino-6-(5-phospho-D-ribosylamino)uracil + NH4(+) [RHEA:21868]
  5-amino-6-(5-phospho-D-ribitylamino)uracil + NADP(+) = 5-amino-6-(5-phospho-D-ribosylamino)uracil + NADPH + H(+) [RHEA:17845]

Sub-pathway: riboflavin from 2-hydroxy-3-oxobutyl phosphate and 5-amino-6-(D-ribitylamino)uracil
Step 1 of 2: 6,7-dimethyl-8-ribityllumazine synthase (EC 2.5.1.78). Genes: ribH (A359_00270, J3Z2L8)
  (2S)-2-hydroxy-3-oxobutyl phosphate + 5-amino-6-(D-ribitylamino)uracil = 6,7-dimethyl-8-(1-D-ribityl)lumazine + phosphate + 2 H2O + H(+) [RHEA:26152]
Step 2 of 2: riboflavin synthase (EC 2.5.1.9). Genes: A359_02570 (J3YRH5)
  2 6,7-dimethyl-8-(1-D-ribityl)lumazine + H(+) = 5-amino-6-(D-ribitylamino)uracil + riboflavin [RHEA:20772]

Pathway: riboflavin biosynthesis (cofactor biosynthesis) in secondary endosymbiont of Ctenarytaina eucalypti.
